A6J9W1
Organism: Rattus norvegicus (translated from human by orthology)
Evidence: text mining, prediction, high-throughput screens or automatic expansion of pathway diagrams; not curated as such by hand
Identifier: A6J9W1

Text-mined or predicted regulation:
Transcription factors without a cited paper, each regulates transcription of A6J9W1: A0A8I5ZMQ8, Egr1, Ets1, Fos [PAZAR, DoRothEA confidence D]; A6JIQ4, A6KID6, E2f6, Irf1, Max, Spi1, Tal1 [ENCODE-distal]